Siroheme biosynthesis in Rhodopseudomonas palustris HaA2

Class: Porphyrin-containing compound metabolism. Proteins placed by automatic annotation (unreviewed entries).

Sub-pathway: sirohydrochlorin from precorrin-2
Step 1 of 1: precorrin-2 dehydrogenase (EC 1.3.1.76). Genes: RPB_1399 (Q2J0A1)
  precorrin-2 + NAD(+) = sirohydrochlorin + NADH + 2 H(+) [RHEA:15613]

Not placed at a step:
Other members. Genes: RPB_3186 (Q2IV78)
